One subsystem of EMBL GEMs Peptoniphilus urinimassiliensis Marseille P3195, a genome-scale metabolic model of Peptoniphilus urinimassiliensis Marseille P3195: 3 reactions and 3 genes.
The model file names no subsystems; reactions are grouped by the subsystem or pathway that their identifiers have in BiGG, VMH, KEGG or MetaCyc, so a group may be only a fragment of its pathway.

- ATP [cytosol] + H2O [cytosol] + Calcium [extracellular space] => ADP [cytosol] + Calcium [cytosol] + H+ [cytosol] + Phosphate [cytosol]. Calcium transport via ABC system (EC 3.6.3.8), encoded by WP_077074955.1.
- 2-Demethylmenaquinol 8 [cytosol] + Dimethyl sulfoxide [extracellular space] => 2-Demethylmenaquinone 8 [cytosol] + Dimethyl sulfide [extracellular space] + H2O [extracellular space]. Dimethyl sulfoxide reductase (Demethylmenaquinol 8), no gene assigned.
- H+ + Nicotinamide adenine dinucleotide phosphate - reduced + Oxidized thioredoxin => Nicotinamide adenine dinucleotide phosphate + Reduced thioredoxin in the cytosol. Thioredoxin reductase (NADPH) (EC 1.8.1.9), encoded by WP_077074352.1 or WP_077074961.1.

Genes: WP_077074955.1, WP_077074352.1, WP_077074961.1

Subsystem: Oxidative Phosphorylation